Fatty Acid Metabolism in Solitalea canadensis DSM 3403
Subsystem of EMBL GEMs Solitalea canadensis DSM 3403, a genome-scale metabolic model of Solitalea canadensis DSM 3403. It holds 5 reactions and 1 gene.
The model file names no subsystems; reactions are grouped by the subsystem or pathway that their identifiers have in BiGG, VMH, KEGG or MetaCyc, so a group may be only a fragment of its pathway.

1. Fatty acid oxidation (tetradecanoate) (FAO1)
   ATP + 7 Coenzyme A + 6 Flavin adenine dinucleotide oxidized + 6 H2O + 6 Nicotinamide adenine dinucleotide + Tetradecanoate (n-C14:0) → 7 Acetyl-CoA + AMP + 6 Flavin adenine dinucleotide reduced + 6 H+ + 6 Nicotinamide adenine dinucleotide - reduced + Diphosphate  (cytosol)

2. Fatty acid oxidation (n-C16:0) (FAO2)
   ATP + 8 Coenzyme A + 7 Flavin adenine dinucleotide oxidized + 7 H2O + Hexadecanoate (n-C16:0) + 7 Nicotinamide adenine dinucleotide → 8 Acetyl-CoA + AMP + 7 Flavin adenine dinucleotide reduced + 7 H+ + 7 Nicotinamide adenine dinucleotide - reduced + Diphosphate  (cytosol)

3. Fatty acid oxidation (octadecanoate) (FAO3)
   ATP + 9 Coenzyme A + 8 Flavin adenine dinucleotide oxidized + 8 H2O + 8 Nicotinamide adenine dinucleotide + Octadecanoate (n-C18:0) → 9 Acetyl-CoA + AMP + 8 Flavin adenine dinucleotide reduced + 8 H+ + 8 Nicotinamide adenine dinucleotide - reduced + Diphosphate  (cytosol)

4. FAS200
   3 H+ + Malonyl-CoA + 2 Nicotinamide adenine dinucleotide phosphate - reduced + Octadecanoate (n-C18:0) → CO2 + Coenzyme A + H2O + 2 Nicotinamide adenine dinucleotide phosphate + Arachidic acid  (cytosol)

5. PLCD
   H2O + Phosphatidyl 1D myo inositol → 1,2-Diacyl-sn-glycerol (dihexadecanoyl, n-C16:0) + H+ + 1D-myo-Inositol 1-phosphate  (cytosol)
   Genes: WP_014681524.1